One subsystem of KBase model GCF_000025865.1, a genome-scale metabolic model of Methanohalophilus mahii DSM 5219: 5 reactions and 1 gene.
The model file names no subsystems; reactions are grouped by the subsystem or pathway that their identifiers have in BiGG, VMH, KEGG or MetaCyc, so a group may be only a fragment of its pathway.

- L-2-Amino-6-oxopimelate → H2O + H+ + tetrahydrodipicolinate in the cytosol. rxn03012 (EC 3.5.99.-), no gene assigned.
- H+ + meso-2,6-Diaminopimelate → CO2 + L-Lysine in the cytosol. meso-2,6-diaminoheptanedioate carboxy-lyase (L-lysine-forming) (EC 4.1.1.20), encoded by MMAH_RS04500.
- ATP + meso-2,6-Diaminopimelate + UDP-N-acetylmuramoyl-L-alanyl-D-glutamate → ADP + Phosphate + H+ + UDP-N-acetylmuramoyl-L-alanyl-D-gamma-glutamyl-meso-2-6-diaminopimelate in the cytosol. UDP-N-acetylmuramoyl-L-alanyl-D-glutamate:(L)-meso-2,6-diaminoheptanedioate gamma-ligase (ADP-forming) (EC 6.3.2.13), no gene assigned.
- ATP + Ala-Ala + UDP-N-acetylmuramoyl-L-alanyl-D-gamma-glutamyl-meso-2-6-diaminopimelate → ADP + Phosphate + H+ + UDP-N-acetylmuramoyl-L-alanyl-D-glutamyl-6-carboxy-L-lysyl-D-alanyl- D-alanine in the cytosol. UDP-N-acetylmuramoyl-L-alanyl-D-glutamyl-meso-2,6-diaminoheptanedioate:D-alanyl-D-alanine ligase(ADP-forming) (EC 6.3.2.10, 6.3.2.15), no gene assigned.
- NADPH + H+ + Dihydrodipicolinate → NADP + tetrahydrodipicolinate in the cytosol. 2,3,4,5-Tetrahydrodipicolinate:NADP+ oxidoreductase (EC 1.3.1.26), no gene assigned.

Subsystem: Lysine biosynthesis